Organism: Flavobacterium terrigena. Proteins placed by automatic annotation (unreviewed entries).

Sub-pathway: lipid IV(A) from (3R)-3-hydroxytetradecanoyl-[acyl-carrier-protein] and UDP-N-acetyl-alpha-D-glucosamine
Step 2 of 6: UDP-3-O-acyl-N-acetylglucosamine deacetylase (EC 3.5.1.108); 3-hydroxyacyl-[acyl-carrier-protein] dehydratase (EC 4.2.1.59). Genes: fabZ (SAMN05660918_2309, A0A1H6VYT1)
  a UDP-3-O-[(3R)-3-hydroxyacyl]-N-acetyl-alpha-D-glucosamine + H2O = a UDP-3-O-[(3R)-3-hydroxyacyl]-alpha-D-glucosamine + acetate [RHEA:67816]
  a (3R)-hydroxyacyl-[ACP] = a (2E)-enoyl-[ACP] + H2O [RHEA:13097]
Step 6 of 6: tetraacyldisaccharide 4'-kinase (EC 2.7.1.130). Genes: lpxK (SAMN05660918_1092, A0A1H6S5J5)
  a lipid A disaccharide + ATP = a lipid IVA + ADP + H(+) [RHEA:67840]

Pathway: lipid IV(A) biosynthesis (glycolipid biosynthesis) in Flavobacterium terrigena.
